Gluconeogenesis in Guptibacillus hwajinpoensis

Class: Carbohydrate biosynthesis. Proteins placed by automatic annotation (unreviewed entries).

Member: fructose-bisphosphatase (EC 3.1.3.11). Genes: fbp (AB986_08910, A0A0J6D1T5)
  beta-D-fructose 1,6-bisphosphate + H2O = beta-D-fructose 6-phosphate + phosphate [RHEA:11064]
Member: glucose-6-phosphate isomerase (EC 5.3.1.9). Genes: pgi (AB986_15145, A0A0J6CVL9)
  alpha-D-glucose 6-phosphate = beta-D-fructose 6-phosphate [RHEA:11816]
Member: triose-phosphate isomerase (EC 5.3.1.1). Genes: tpiA (AB986_14040, A0A0J6CLA6)
  D-glyceraldehyde 3-phosphate = dihydroxyacetone phosphate [RHEA:18585]
Member: phosphoenolpyruvate carboxykinase (ATP) (EC 4.1.1.49). Genes: pckA (AB986_15730, A0A0J6CVW7)
  oxaloacetate + ATP = phosphoenolpyruvate + ADP + CO2 [RHEA:18617]
Member: L-serine ammonia-lyase (EC 4.3.1.17). Genes: AB986_05430 (A0A0J6D054)
  L-serine = pyruvate + NH4(+) [RHEA:19169]
